Alginate biosynthesis in Stenotrophomonas daejeonensis

Class: Glycan biosynthesis. Proteins placed by automatic annotation (unreviewed entries).

Other members. Genes: ABB34_09235 (A0A0R0DQV0), ABB34_09230 (A0A0R0DR27), ABB34_09225 (A0A0R0DRG1), ABB34_09220 (A0A0R0E2R2)
